EMBL GEMs Runella limosa DSM 17973: Xylan Metabolism
Organism: Runella limosa DSM 17973
4 reactions and 3 genes.
The model file names no subsystems; reactions are grouped by the subsystem or pathway that their identifiers have in BiGG, VMH, KEGG or MetaCyc, so a group may be only a fragment of its pathway.

- H2O + Xylan (4 backbone units, 1 glcur side chain) ⇌ D-Glucuronate + Xylotetraose in the cytosol. Alpha-glucuronidase, de-branching xylan, encoded by WP_028522746.1.
- 3 H2O + Xylotetraose ⇌ 4 D-Xylose in the cytosol. Exo-xylosidase, encoded by WP_028524666.1.
- H2O + Xylan (12 backbone units, 3 glcur side chain) → Xylan (4 backbone units, 1 glcur side chain) + Xylan (8 backbone units, 2 glcur side chain) in the extracellular space. Xylanase (endo-acting) (extracellular), encoded by WP_028522893.1.
- H2O + Xylan (8 backbone units, 2 glcur side chain) → 2 Xylan (4 backbone units, 1 glcur side chain) in the extracellular space. Xylanase (endo-acting) (extracellular), encoded by WP_028522893.1.